Thiamine diphosphate biosynthesis in Streptomyces jumonjinensis

Class: Cofactor biosynthesis. Proteins placed by automatic annotation (unreviewed entries).

Sub-pathway: 4-amino-2-methyl-5-diphosphomethylpyrimidine from 5-amino-1-(5-phospho-D-ribosyl)imidazole
Step 2 of 3: hydroxymethylpyrimidine kinase (EC 2.7.1.49); phosphooxymethylpyrimidine kinase (EC 2.7.4.7). Genes: thiD (FF041_18820, A0A646KJD9)
  4-amino-5-hydroxymethyl-2-methylpyrimidine + ATP = 4-amino-2-methyl-5-(phosphooxymethyl)pyrimidine + ADP + H(+) [RHEA:23096]
  4-amino-2-methyl-5-(phosphooxymethyl)pyrimidine + ATP = 4-amino-2-methyl-5-(diphosphooxymethyl)pyrimidine + ADP [RHEA:19893]

Sub-pathway: thiamine phosphate from 4-amino-2-methyl-5-diphosphomethylpyrimidine and 4-methyl-5-(2-phosphoethyl)-thiazole
Step 1 of 1: thiamine phosphate synthase (EC 2.5.1.3). Genes: thiE (FF041_12310, A0A646KFH8)
  4-methyl-5-(2-phosphooxyethyl)-thiazole + 4-amino-2-methyl-5-(diphosphooxymethyl)pyrimidine + H(+) = thiamine phosphate + diphosphate [RHEA:22328]
  2-(2-carboxy-4-methylthiazol-5-yl)ethyl phosphate + 4-amino-2-methyl-5-(diphosphooxymethyl)pyrimidine + 2 H(+) = thiamine phosphate + CO2 + diphosphate [RHEA:47848]
  2-[(2R,5Z)-2-carboxy-4-methylthiazol-5(2H)-ylidene]ethyl phosphate + 4-amino-2-methyl-5-(diphosphooxymethyl)pyrimidine + 2 H(+) = thiamine phosphate + CO2 + diphosphate [RHEA:47844]

Sub-pathway: thiamine diphosphate from thiamine phosphate
Step 1 of 1: thiamine-phosphate kinase (EC 2.7.4.16). Genes: thiL (FF041_18815, A0A646KJE4)
  thiamine phosphate + ATP = thiamine diphosphate + ADP [RHEA:15913]

Not placed at a step:
Member: glycine oxidase (EC 1.4.3.19). Genes: thiO (FF041_12330, A0A646KFT6)
  glycine + O2 + H2O = glyoxylate + H2O2 + NH4(+) [RHEA:11532]
Member: phosphomethylpyrimidine synthase (EC 4.1.99.17). Genes: thiC (FF041_03335, A0A646KAK8)
  5-amino-1-(5-phospho-beta-D-ribosyl)imidazole + S-adenosyl-L-methionine = 4-amino-2-methyl-5-(phosphooxymethyl)pyrimidine + CO + 5'-deoxyadenosine + formate + L-methionine + 3 H(+) [RHEA:24840]
Member: thiazole synthase (EC 2.8.1.10). Genes: thiG (FF041_12340, A0A646KFY8)
  [ThiS sulfur-carrier protein]-C-terminal-Gly-aminoethanethioate + 2-iminoacetate + 1-deoxy-D-xylulose 5-phosphate = [ThiS sulfur-carrier protein]-C-terminal Gly-Gly + 2-[(2R,5Z)-2-carboxy-4-methylthiazol-5(2H)-ylidene]ethyl phosphate + 2 H2O + H(+) [RHEA:26297]
